Organism: Mycobacterium lehmannii. Proteins placed by automatic annotation (unreviewed entries).

Other members. Genes: lspA (AU192_03625, A0A101A9L6)

Pathway: lipoprotein biosynthesis (signal peptide cleavage) (protein modification) in Mycobacterium lehmannii.
